Glyoxylate cycle in Vibrio algicola

Class: Carbohydrate metabolism. Proteins placed by automatic annotation (unreviewed entries).

Sub-pathway: (S)-malate from isocitrate
Step 2 of 2: malate synthase (EC 2.3.3.9). Genes: glcB (GFB47_00755, A0A5Q0TB18)
  glyoxylate + acetyl-CoA + H2O = (S)-malate + CoA + H(+) [RHEA:18181]
